Serotonin biosynthesis in Prolemur simus

Class: Aromatic compound metabolism. Proteins placed by automatic annotation (unreviewed entries).

Sub-pathway: serotonin from L-tryptophan
Step 1 of 2: tryptophan 5-monooxygenase (EC 1.14.16.4). Genes: TPH2 (A0A8C8YVG6), TPH1 (A0A8C8ZF60)
  (6R)-L-erythro-5,6,7,8-tetrahydrobiopterin + L-tryptophan + O2 = 5-hydroxy-L-tryptophan + (4aS,6R)-4a-hydroxy-L-erythro-5,6,7,8-tetrahydrobiopterin [RHEA:16709]
